Organism: Mus musculus (translated from human by orthology)
Evidence: text mining, prediction, high-throughput screens or automatic expansion of pathway diagrams; not curated as such by hand

Text-mined or predicted regulation:
1. Transcription factors without a cited paper, each regulates transcription of [this gene product]: Cebpa, Ctcf, Fos, Foxa1, Mitf, Tfap2c [PAZAR, DoRothEA confidence D]; Cebpd, E2f1, Etv1, Etv4, Foxp2, Gabpa, Hbp1, Irf2, Kmt2b, Mxi1, Nfya, Nfyb, Rara, Six5, Smad5, Srf, Tfdp1, Usf1, Usf2, Zbtb11, Zfx, Zhx1, Zhx2, Znf207 [ReMap, DoRothEA confidence D]; E2f4, Ets1 [PAZAR, ReMap, DoRothEA confidence B]; Mbd1, Nrf1, Zfp110, Zfp369 [ARACNe-GTEx, ReMap, DoRothEA confidence C]; Setdb1 [ENCODE-proximal, ReMap, DoRothEA confidence D]; Trim28 [ENCODE-proximal]

Target: Znf263
Identifier: Q8CF60
Protein name: Zinc finger protein 263